One subsystem of 16bestgem Pylaiella littoralis, a genome-scale metabolic model of Pylaiella littoralis: 5 reactions and 15 genes.

reaction | equation | compartment | EC | gene rule | PMID
(2S,3S)-3-hydroxy-2-methylbutanoyl-CoA:NAD+ oxidoreductase | (2S,3S)-3-hydroxy-2-methylbutanoyl-CoA + NAD+ ⇌ H+ + NADH + 2-methylacetoacetyl-CoA | cytosol | - | P_littoralis_Contig5_172_3 | -
acetyl-CoA C-acyltransferase | 2-methylacetoacetyl-CoA + coenzyme A ⇌ propanoyl-CoA + acetyl-CoA | cytosol | - | (P_littoralis_Contig71_67_1) or (P_littoralis_Contig1406_5_1) or (P_littoralis_Contig209_10_1) or (P_littoralis_Contig308_5_4) or (P_littoralis_Contig153_4_4) | -
L-Isoleucine:2-oxoglutarate aminotransferase | L-isoleucine + 2-oxoglutarate ⇌ L-glutamate + (3S)-3-methyl-2-oxopentanoate | cytosol | - | (P_littoralis_Contig91_155_1) or (P_littoralis_Contig229_67_2) or (P_littoralis_Contig91_174_1) | -
(S)-3-methyl-2-oxopentanoate dehydrogenase (acylating) | (3S)-3-methyl-2-oxopentanoate + NAD+ + coenzyme A ⇌ (2S)-2-methylbutanoyl-CoA + NADH + CO2 | cytosol | - | (P_littoralis_Contig265_92_4) or (P_littoralis_Contig265_96_1 and P_littoralis_Contig265_94_1) or (P_littoralis_Contig652_27_3) | -
2-methyl branched chain acyl-CoA dehydrogenase | (2S)-2-methylbutanoyl-CoA + an oxidized electron-transfer flavoprotein + H+ ⇌ (E)-2-methylcrotonoyl-CoA + a reduced electron-transfer flavoprotein | cytosol | - | (P_littoralis_Contig526_59_1) or (P_littoralis_Contig165_69_13) | -

Genes: P_littoralis_Contig5_172_3, P_littoralis_Contig526_59_1, P_littoralis_Contig165_69_13, P_littoralis_Contig265_92_4, P_littoralis_Contig265_96_1, P_littoralis_Contig265_94_1, P_littoralis_Contig652_27_3, P_littoralis_Contig91_155_1, P_littoralis_Contig229_67_2, P_littoralis_Contig91_174_1, P_littoralis_Contig71_67_1, P_littoralis_Contig1406_5_1, P_littoralis_Contig209_10_1, P_littoralis_Contig308_5_4, P_littoralis_Contig153_4_4

Subsystem: L-isoleucine degradation I